Phospholipid metabolism in Metamycoplasma auris

Class: Lipid metabolism. Proteins placed by automatic annotation (unreviewed entries).

Member: acyl phosphate:glycerol-3-phosphate acyltransferase (EC 2.3.1.275). Genes: plsY (BCF89_10342, A0A2W7GS31)
  an acyl phosphate + sn-glycerol 3-phosphate = a 1-acyl-sn-glycero-3-phosphate + phosphate [RHEA:34075]
Member: phosphate acyltransferase (EC 2.3.1.274). Genes: plsX (BCF89_10312, A0A2W7GS01)
  a fatty acyl-[ACP] + phosphate = an acyl phosphate + holo-[ACP] [RHEA:42292]
